Dimethylallyl diphosphate biosynthesis in Zalophus californianus

Class: Isoprenoid biosynthesis. Proteins placed by automatic annotation (unreviewed entries).

Sub-pathway: dimethylallyl diphosphate from isopentenyl diphosphate
Step 1 of 1: isopentenyl-diphosphate Delta-isomerase (EC 5.3.3.2). Genes: IDI1 (A0A6J2D1Y1)
  isopentenyl diphosphate = dimethylallyl diphosphate [RHEA:23284]
